Organism: Xenopus tropicalis

Inferred computationally, by protein orthology, from the curated human pathway; names of forms and residue numbers follow that pathway's proteins.

Steps (the source gives no order):

Step 1. HAO2 tetramer oxidises 2OH-PALM
Inputs: O2 + 2OH-PALM
Outputs: 2oxo-PALM + H2O2
Takes place in: peroxisomal matrix
Catalyst: HAO2 tetramer, (S)-2-hydroxy-acid oxidase activity (EC 1.1.3.15)
Where:
  2OH-PALM = 2-hydroxyhexadecanoate
  2oxo-PALM = 2-oxohexadecanoate
  HAO2 tetramer = complex of 4 HAO2
PMID: 10777549

Step 2. NUDT19 hydrolyses acyl-CoA to 3',5'-ADP and acyl-PPANT
Inputs: acyl-CoA(4-) + H2O
Outputs: acyl-PPANT + 2 H+ + PAP
Takes place in: peroxisomal matrix
Catalyst: NUDT19(15-375), coenzyme A diphosphatase activity (EC 3.6.1.77)
Where:
  acyl-PPANT = S-acyl-4'-phosphopantetheine(2-)
  PAP = adenosine 3',5'-bismonophosphate(4-)
PMID: 16185196

Step 3. ACBD4,5 bind MCFA-CoA and LCFA-CoA
Inputs: MCFA-CoA, LCFA-CoA [peroxisomal matrix] + ACBD5,(ACBD4) [peroxisomal membrane]
Outputs: ACBD4,5:LCFA-CoA, MCFA-CoA [peroxisomal membrane]
Catalyst: ACBD5,(ACBD4) [peroxisomal membrane], fatty-acyl-CoA binding
Where:
  MCFA-CoA, LCFA-CoA = any of LCFA-CoA, MCFA-CoA
  LCFA-CoA = long-chain fatty acyl-CoA(4-)
  MCFA-CoA = medium-chain fatty acyl-CoA(4-)
  ACBD5,(ACBD4) = any of ACBD5, ACBD4
  ACBD4,5:LCFA-CoA, MCFA-CoA = complex of MCFA-CoA, LCFA-CoA, ACBD5,(ACBD4)
PMID: 24535825, 24905344

Participating genes (sub-pathways included) (22): abcd1, acaa1, acbd4, acbd5, acot2, acot8, acox1, acox2, acox3, acoxl, aldh3a2, amacr, crata, crot, eci2, ehhadh, hacl1, hao2, mlycd, nudt19, phyh, slc27a3

Pathway: Peroxisomal lipid metabolism
Reactome R-XTR-390918; GO: fatty acid catabolic process (GO:0009062)

Parent pathway: Fatty acid metabolism
Sub-pathways:
- Beta-oxidation of pristanoyl-CoA
- Alpha-oxidation of phytanate
- Beta-oxidation of very long chain fatty acids

PMID: 16756494